# Arginine biosynthesis - Clostridium bornimense
KEGG pathway clt00220
Organism: Clostridium bornimense (Prokaryotes > Bacteria > Clostridia > Clostridium)
Projected from a reference pathway through KEGG orthologs, so not all of it need apply to this organism.
Class: Metabolism > Amino acid metabolism

Arginine biosynthesis, ornithine => arginine (module M00844, complete in this genome):
(1) Carbamoyl phosphate + L-Ornithine => L-Citrulline. Carbamoyl phosphate + L-Ornithine <=> Orthophosphate + L-Citrulline (R01398, EC 2.1.3.3). Catalysed by ornithine carbamoyltransferase: argF (CM240_1326), CM240_2232.
(2) L-Citrulline + L-Aspartate => N-(L-Arginino)succinate. ATP + L-Citrulline + L-Aspartate <=> AMP + Diphosphate + N-(L-Arginino)succinate (R01954, EC 6.3.4.5). Catalysed by argininosuccinate synthase: argG (CM240_1180).
(3) N-(L-Arginino)succinate => L-Arginine + Fumarate. N-(L-Arginino)succinate <=> Fumarate + L-Arginine (R01086, EC 4.3.2.1). Catalysed by argininosuccinate lyase: argH (CM240_1181).

Arginine biosynthesis, glutamate => acetylcitrulline => arginine (module M00845, partly present):
(1) L-Glutamate => N-Acetyl-L-glutamate. Reaction R00259. No gene is listed for this step.
(2) N-Acetyl-L-glutamate => N-Acetyl-L-glutamate 5-phosphate. ATP + N-Acetyl-L-glutamate <=> ADP + N-Acetyl-L-glutamate 5-phosphate (R02649, EC 2.7.2.8). Catalysed by acetylglutamate kinase: argB (CM240_2206).
(3) N-Acetyl-L-glutamate 5-phosphate => N-Acetyl-L-glutamate 5-semialdehyde. N-Acetyl-L-glutamate 5-semialdehyde + Orthophosphate + NADP+ <=> N-Acetyl-L-glutamate 5-phosphate + NADPH + H+ (R03443, EC 1.2.1.38). Catalysed by N-acetyl-gamma-glutamyl-phosphate reductase: argC (CM240_2205).
(4) N-Acetyl-L-glutamate 5-semialdehyde => N-Acetylornithine. N-Acetylornithine + 2-Oxoglutarate <=> N-Acetyl-L-glutamate 5-semialdehyde + L-Glutamate (R02283, EC 2.6.1.11). Catalysed by acetylornithine/N-succinyldiaminopimelate aminotransferase: argD (CM240_2207).
(5) N-Acetylornithine + Carbamoyl phosphate => N-Acetyl-L-citrulline. Reaction R07245. No gene is listed for this step.
(6) N-Acetyl-L-citrulline => L-Citrulline. Reaction R09107. No gene is listed for this step.
(7) L-Citrulline + L-Aspartate => N-(L-Arginino)succinate. Reaction R01954 (argG), as in step 2 of module M00844.
(8) N-(L-Arginino)succinate => L-Arginine + Fumarate. Reaction R01086 (argH), as in step 3 of module M00844.

Ornithine-ammonia cycle (module M00978, partly present):
(1) Ammonia => L-Glutamine. ATP + L-Glutamate + Ammonia <=> ADP + Orthophosphate + L-Glutamine (R00253, EC 6.3.1.2). Catalysed by glutamine synthetase: glnA (CM240_1122), glnA3 (CM240_1322).
(2) L-Glutamine => Carbamoyl phosphate. 2 ATP + L-Glutamine + HCO3- + H2O <=> 2 ADP + Orthophosphate + L-Glutamate + Carbamoyl phosphate (R00575, EC 6.3.5.5). Catalysed by carbamoyl-phosphate synthase large subunit: CM240_1668, carB (CM240_2164); carbamoyl-phosphate synthase small subunit: carA (CM240_2165).
(3) Carbamoyl phosphate => L-Citrulline. Reaction R01398 (argF, CM240_2232), as in step 1 of module M00844.
(4) L-Citrulline => N-(L-Arginino)succinate. Reaction R01954 (argG), as in step 2 of module M00844.
(5) N-(L-Arginino)succinate => L-Arginine. Reaction R01086 (argH), as in step 3 of module M00844.
(6) L-Arginine => CO2 + Ammonia. Reaction R13308. No gene is listed for this step.

Further reactions:
* L-Glutamine => Ammonia. L-Glutamine + H2O <=> L-Glutamate + Ammonia (R00256, EC 6.3.5.5). Catalysed by carbamoyl-phosphate synthase large subunit: CM240_1668, carB; carbamoyl-phosphate synthase small subunit: carA.
* Urea <=> Urea-1-carboxylate. ATP + Urea + HCO3- <=> ADP + Orthophosphate + Urea-1-carboxylate (R00774, EC 6.3.4.6). Catalysed by urea/guanidine carboxylase: DUR1 (CM240_3172).
* Urea-1-carboxylate => CO2. Urea-1-carboxylate + H2O <=> 2 CO2 + 2 Ammonia (R00005, EC 3.5.1.54). Catalysed by allophanate hydrolase: CM240_3171.
* Urea => Ammonia + HCO3-. Urea + 2 H2O <=> HCO3- + 2 Ammonia (R13420, EC 3.5.1.5). Catalysed by urease subunit alpha: ureC (CM240_1772); urease subunit beta: CM240_1773; urease subunit gamma: CM240_1774.
* 2-Oxoglutarate => L-Glutamate. L-Aspartate + 2-Oxoglutarate <=> Oxaloacetate + L-Glutamate (R00355, EC 2.6.1.1). Catalysed by aspartate aminotransferase: aspB (CM240_1688); aspartate aminotransferase: CM240_0481.

Modules complete in this genome:
* Arginine biosynthesis, ornithine => arginine (M00844)
